lipid metabolism > FA synthesis and FA elongation
Physcomitrium patens, MapMan bin assignment (MapMan 3, cosmoss V1.6)

Identifier: 11.1
Parent bin: lipid metabolism
Child terms with annotated genes: lipid metabolism > FA synthesis and FA elongation > Acetyl CoA Carboxylation (11); lipid metabolism > FA synthesis and FA elongation > beta ketoacyl CoA synthase (18); lipid metabolism > FA synthesis and FA elongation > fatty acid elongase (18); lipid metabolism > FA synthesis and FA elongation > ACP protein (9); lipid metabolism > FA synthesis and FA elongation > acyl-CoA binding protein (8); lipid metabolism > FA synthesis and FA elongation > ACP desaturase (11); lipid metabolism > FA synthesis and FA elongation > Acetyl CoA Transacylase (2); lipid metabolism > FA synthesis and FA elongation > MCD (1); lipid metabolism > FA synthesis and FA elongation > ketoacyl ACP synthase (15); lipid metabolism > FA synthesis and FA elongation > pyruvate DH (10); lipid metabolism > FA synthesis and FA elongation > ACP oxoacyl reductase (5); lipid metabolism > FA synthesis and FA elongation > beta hydroxyacyl ACP dehydratase (3); lipid metabolism > FA synthesis and FA elongation > enoyl ACP reductase (5); lipid metabolism > FA synthesis and FA elongation > ACP thioesterase (9); lipid metabolism > FA synthesis and FA elongation > acyl coa ligase (33); lipid metabolism > FA synthesis and FA elongation > long chain fatty acid CoA ligase (14)

lipid metabolism > FA synthesis and FA elongation > Acetyl CoA Carboxylation (11):
Pp1s13_171V6.1 Pp1s158_40V6.1 Pp1s15_270V6.1 Pp1s15_270V6.2 Pp1s18_23V6.1 Pp1s195_15V6.1 Pp1s45_62V6.1 Pp1s54_77V6.1 Pp1s61_124V6.1 Pp1s8_166V6.1 Pp1s8_168V6.1

lipid metabolism > FA synthesis and FA elongation > beta ketoacyl CoA synthase (18):
- Pp1s118_54V6.1
- Pp1s21_102V6.1
- Pp1s21_102V6.2
- Pp1s21_102V6.3
- Pp1s245_24V6.1
- Pp1s268_29V6.1
- Pp1s287_6V6.1
- Pp1s28_28V6.1
- Pp1s30_335V6.1
- Pp1s34_294V6.1
- Pp1s34_294V6.2
- Pp1s35_53V6.1
- Pp1s416_17V6.1
- Pp1s55_246V6.1
- Pp1s66_69V6.1
- Pp1s7_269V6.1
- Pp1s89_117V6.1
- Pp1s8_88V6.1

lipid metabolism > FA synthesis and FA elongation > fatty acid elongase (18):
- Pp1s34_294V6.2
- Pp1s118_54V6.1
- Pp1s21_102V6.2
- Pp1s35_53V6.1
- Pp1s89_117V6.1
- Pp1s21_102V6.3
- Pp1s21_102V6.1
- Pp1s66_69V6.1
- Pp1s7_269V6.1
- Pp1s30_335V6.1
- Pp1s287_6V6.1
- Pp1s34_294V6.1
- Pp1s416_17V6.1
- Pp1s8_88V6.1
- Pp1s55_246V6.1
- Pp1s245_24V6.1
- Pp1s28_28V6.1
- Pp1s268_29V6.1

lipid metabolism > FA synthesis and FA elongation > ACP protein (9):
Pp1s468_18V6.1, Pp1s468_3V6.1, Pp1s49_175V6.1, Pp1s49_175V6.2, Pp1s69_154V6.1, Pp1s73_15V6.1, Pp1s9_288V6.1, Pp1s9_288V6.2, Pp1s9_288V6.3

lipid metabolism > FA synthesis and FA elongation > acyl-CoA binding protein (8):
- Pp1s326_16V6.1
- Pp1s36_294V6.1
- Pp1s48_92V6.1
- Pp1s68_32V6.1
- Pp1s7_333V6.1
- Pp1s81_188V6.1
- Pp1s81_188V6.2
- Pp1s81_188V6.3

lipid metabolism > FA synthesis and FA elongation > ACP desaturase (11):
Pp1s58_278V6.1, Pp1s354_37V6.2, Pp1s34_403V6.2, Pp1s146_17V6.1, Pp1s354_37V6.1, Pp1s146_17V6.3, Pp1s34_403V6.3, Pp1s157_50V6.1, Pp1s34_403V6.1, Pp1s181_115V6.1, Pp1s146_17V6.2

lipid metabolism > FA synthesis and FA elongation > Acetyl CoA Transacylase (2):
Pp1s40_304V6.1, Pp1s40_304V6.2

lipid metabolism > FA synthesis and FA elongation > MCD (1):
Pp1s38_61V6.1

lipid metabolism > FA synthesis and FA elongation > ketoacyl ACP synthase (15):
- Pp1s107_1V6.1
- Pp1s107_54V6.1
- Pp1s108_176V6.1
- Pp1s119_22V6.1
- Pp1s119_22V6.2
- Pp1s11_305V6.1
- Pp1s159_47V6.1
- Pp1s201_89V6.1
- Pp1s52_45V6.1
- Pp1s52_45V6.2
- Pp1s56_233V6.1
- Pp1s60_261V6.1
- Pp1s60_261V6.2
- Pp1s60_261V6.3
- Pp1s87_63V6.1

lipid metabolism > FA synthesis and FA elongation > pyruvate DH (10):
Pp1s101_170V6.1, Pp1s101_170V6.2, Pp1s101_170V6.3, Pp1s112_186V6.1, Pp1s134_89V6.1, Pp1s223_50V6.1, Pp1s291_55V6.1, Pp1s351_30V6.1, Pp1s352_68V6.1, Pp1s35_94V6.1

lipid metabolism > FA synthesis and FA elongation > ACP oxoacyl reductase (5):
- Pp1s109_238V6.1
- Pp1s109_238V6.2
- Pp1s33_206V6.1
- Pp1s33_206V6.2
- Pp1s33_206V6.3

lipid metabolism > FA synthesis and FA elongation > beta hydroxyacyl ACP dehydratase (3):
- Pp1s137_144V6.1
- Pp1s196_99V6.1
- Pp1s79_167V6.1

lipid metabolism > FA synthesis and FA elongation > enoyl ACP reductase (5):
- Pp1s29_256V6.1
- Pp1s29_256V6.2
- Pp1s99_59V6.1
- Pp1s99_59V6.2
- Pp1s99_59V6.3

lipid metabolism > FA synthesis and FA elongation > ACP thioesterase (9):
- Pp1s433_34V6.1
- Pp1s180_152V6.1
- Pp1s121_22V6.1
- Pp1s167_109V6.1
- Pp1s3_298V6.1
- Pp1s8_71V6.1
- Pp1s4_409V6.1
- Pp1s88_141V6.1
- Pp1s129_127V6.1

lipid metabolism > FA synthesis and FA elongation > acyl coa ligase (33):
Pp1s169_58V6.1 Pp1s12_59V6.1 Pp1s6_265V6.2 Pp1s52_101V6.1 Pp1s402_38V6.1 Pp1s172_78V6.1 Pp1s220_60V6.1 Pp1s222_97V6.1 Pp1s7_313V6.2 Pp1s174_72V6.1 Pp1s174_72V6.3 Pp1s398_15V6.2 Pp1s172_78V6.2 Pp1s398_24V6.1 Pp1s18_41V6.5 Pp1s38_60V6.1 Pp1s356_35V6.1 Pp1s222_97V6.2 Pp1s61_296V6.1 Pp1s169_58V6.2 Pp1s18_41V6.2 Pp1s58_147V6.1 Pp1s6_265V6.1 Pp1s18_41V6.4 Pp1s18_41V6.3
Pp1s38_46V6.1 Pp1s398_15V6.1 Pp1s212_88V6.1 Pp1s40_30V6.1 Pp1s18_41V6.1 Pp1s174_72V6.2 Pp1s7_313V6.1 Pp1s51_215V6.1

lipid metabolism > FA synthesis and FA elongation > long chain fatty acid CoA ligase (14):
- Pp1s12_178V6.2
- Pp1s108_163V6.1
- Pp1s218_19V6.1
- Pp1s47_161V6.1
- Pp1s47_161V6.2
- Pp1s113_124V6.1
- Pp1s12_178V6.1
- Pp1s47_161V6.3
- Pp1s186_65V6.2
- Pp1s475_12V6.1
- Pp1s33_126V6.1
- Pp1s408_23V6.1
- Pp1s186_65V6.1
- Pp1s15_17V6.1
